Organism: Neonectria ditissima. Proteins placed by automatic annotation (unreviewed entries).

Sub-pathway: isopentenyl diphosphate from (R)-mevalonate
Step 1 of 3: mevalonate kinase (EC 2.7.1.36). Genes: AK830_g7737 (A0A0P7BD19)
  (R)-mevalonate + ATP = (R)-5-phosphomevalonate + ADP + H(+) [RHEA:17065]
Step 2 of 3: phosphomevalonate kinase (EC 2.7.4.2). Genes: AK830_g9609 (A0A0P7B8S9)
  (R)-5-phosphomevalonate + ATP = (R)-5-diphosphomevalonate + ADP [RHEA:16341]
Step 3 of 3: diphosphomevalonate decarboxylase (EC 4.1.1.33). Genes: AK830_g3804 (A0A0P7BAV3)
  (R)-5-diphosphomevalonate + ATP = isopentenyl diphosphate + ADP + CO2 + phosphate [RHEA:23732]

Not placed at a step:
Other members. Genes: AK830_g8587 (A0A0P7B7Q0)

Pathway: isopentenyl diphosphate biosynthesis via mevalonate pathway (isoprenoid biosynthesis) in Neonectria ditissima.
